Tetrahydrofolate biosynthesis in Agromyces intestinalis

Class: Cofactor biosynthesis. Proteins placed by automatic annotation (unreviewed entries).

Sub-pathway: 2-amino-4-hydroxy-6-hydroxymethyl-7,8-dihydropteridine diphosphate from 7,8-dihydroneopterin triphosphate
Step 3 of 4: dihydroneopterin aldolase (EC 4.1.2.25). Genes: folB (FLP10_12115, A0A5C1YG17)
  7,8-dihydroneopterin = 6-hydroxymethyl-7,8-dihydropterin + glycolaldehyde [RHEA:10540]
Step 4 of 4: 2-amino-4-hydroxy-6-hydroxymethyldihydropteridine diphosphokinase (EC 2.7.6.3). Genes: folK (FLP10_12120, A0A5C1YHM5)
  6-hydroxymethyl-7,8-dihydropterin + ATP = (7,8-dihydropterin-6-yl)methyl diphosphate + AMP + H(+) [RHEA:11412]

Sub-pathway: 5,6,7,8-tetrahydrofolate from 7,8-dihydrofolate
Step 1 of 1: dihydrofolate reductase (EC 1.5.1.3). Genes: FLP10_01915 (A0A5C1YCL0)
  (6S)-5,6,7,8-tetrahydrofolate + NADP(+) = 7,8-dihydrofolate + NADPH + H(+) [RHEA:15009]
